EMBL GEMs Amphibacillus sediminis NBRC 103570: Pyrimidine metabolism
Organism: Amphibacillus sediminis NBRC 103570
5 reactions and 4 genes.
The model file names no subsystems; reactions are grouped by the subsystem or pathway that their identifiers have in BiGG, VMH, KEGG or MetaCyc, so a group may be only a fragment of its pathway.

reaction | equation | compartment | EC | gene rule | PMID
DCMP deaminase | DCMP + H+ + H2O <=> DUMP + Ammonium | cytosol | 3.5.4.12 | WP_067837132.1 | -
DCTP deaminase | CTP + H+ + H2O => Ammonium + UTP | cytosol | 3.5.4.13 | WP_067843424.1 | -
Pyrimidine-nucleoside phosphorylase (cytosine) | Cytosine + Alpha-D-Ribose 1-phosphate => Cytidine + Phosphate | cytosol | 2.4.2.2 | WP_067838010.1 | -
ITP:cytidine 5'-phosphotransferase | Cytidine + ITP => CMP + H+ + IDP | cytosol | 2.7.1.48 | WP_067837180.1 | -
Uridine kinase (ITP:Uridine) | ITP + Uridine => H+ + IDP + UMP | cytosol | 2.7.1.48 | WP_067837180.1 | -